Tetrahydrobiopterin metabolism in Lelliottia amnigena
Subsystem of Lelliottia_amnigena_S22_bc22_testmultiplegenomes (TheMEMOLab/SalmonMicrobialGenomeAtlas_SMGA), a genome-scale metabolic model of Lelliottia amnigena. It holds 3 reactions and 2 genes.

1. 6, 7-Dihydropteridine Reductase, EC 1.5.1.34
   6,7-dihydrobiopterin + proton + Nicotinamide adenine dinucleotide - reduced → Nicotinamide adenine dinucleotide + 5,6,7,8-tetrahydrobiopterin  (cytosol)
   Genes: Lelliottia_amnigena_S22_bc22__testmultiplegenomes.RAST.CDS.1223

2. GTP Cyclohydrolase I, EC 3.5.4.16
   GTP + Water → 7,8-dihydroneopterin 3-triphosphate(4-) + Formate + proton  (cytosol)
   Genes: Lelliottia_amnigena_S22_bc22__testmultiplegenomes.RAST.CDS.3975

3. NADPH:6, 7-Dihydropteridine Oxidoreductase Ec:1.5.1.34
   6,7-dihydrobiopterin + proton + Nicotinamide adenine dinucleotide phosphate - reduced → Nicotinamide adenine dinucleotide phosphate + 5,6,7,8-tetrahydrobiopterin  (cytosol)
   Genes: Lelliottia_amnigena_S22_bc22__testmultiplegenomes.RAST.CDS.1223

Genes: Lelliottia_amnigena_S22_bc22__testmultiplegenomes.RAST.CDS.1223, Lelliottia_amnigena_S22_bc22__testmultiplegenomes.RAST.CDS.3975